Cupriavidus necator B19
=======================

Carbohydrate-active enzymes of this genome, by CAZy family (locus or protein name [GenBank protein]).
Taxonomy ID: 106590
Lineage: cellular organisms; Bacteria; Pseudomonadati; Pseudomonadota; Betaproteobacteria; Burkholderiales; Burkholderiaceae; Cupriavidus
Glycoside Hydrolases (GH) in 29 proteins; GlycosylTransferases (GT) in 50 proteins; Carbohydrate Esterases (CE) in 6 proteins; Carbohydrate-Binding Modules (CBM) in 8 proteins

GH2 (1): GHPOGI_19055 [XYI53257.1]
GH3 (1): GHPOGI_12915 (NagZ) [XYI52061.1]
GH13 (3): GHPOGI_26960 (AmyA) [XYI54819.1]; GHPOGI_26995 (TreY) [XYI54826.1]; GHPOGI_26965 (TreS) [XYI54820.1]
GH15 (1): GHPOGI_02155 (Sga1) [XYI49968.1]
GH23 (7): GHPOGI_12515 (MltF) [XYI51987.1]; GHPOGI_01260 (MltE) [XYI49791.1]; GHPOGI_13490 (MltE) [XYI52175.1]; GHPOGI_14465 [XYI52367.1]; GHPOGI_03535 (MltF) [XYI50240.1]; GHPOGI_05010 (MltE) [XYI50529.1]; GHPOGI_16390 (MltE) [XYI52748.1]
GH37 (1): GHPOGI_29650 (TreF) [XYI55354.1]
GH73 (1): GHPOGI_20350 (FlgJ) [XYI53510.1]
GH77 (1): GHPOGI_26980 (MalQ) [XYI54823.1]
GH87 (1): GHPOGI_09440 [XYI51391.1]
GH102 (1): GHPOGI_16750 (MltA) [XYI52814.1]
GH103 (1): GHPOGI_04070 (MltB) [XYI50345.1]
GH104 (1): GHPOGI_25720 [XYI54573.1]
GH114 (1): GHPOGI_17000 [XYI52864.1]
GH166+CE21 (1): GHPOGI_30195 [XYI55463.1]
GH186 (2): GHPOGI_25300 (MdoG) [XYI54489.1]; GHPOGI_27785 [XYI54982.1]
GHnc (2): GHPOGI_34105 [XYI56238.1]; GHPOGI_34115 [XYI56240.1]
GT1 (1): GHPOGI_00490 (YjiC) [XYI49637.1]
GT2 (11): GHPOGI_27370 (WcaA) [XYI54899.1]; GHPOGI_25305 (MdoH) [XYI54490.1]; GHPOGI_03645 (WcaA) [XYI50262.1]; GHPOGI_14645 [XYI52402.1]; GHPOGI_27470 (WcaA) [XYI54919.1]; GHPOGI_09405 [XYI51384.1]; GHPOGI_09410 [XYI51385.1]; GHPOGI_04560 (WcaA) [XYI50443.1]; GHPOGI_30010 (HpnB) [XYI55426.1]; GHPOGI_23000 (BcsA) [XYI54032.1]; GHPOGI_19175 (WcaE) [XYI53281.1]
GT4 (13): GHPOGI_14665 [XYI52406.1]; GHPOGI_14660 [XYI52405.1]; GHPOGI_20490 (SenB) [XYI53538.1]; GHPOGI_09420 [XYI51387.1]; GHPOGI_14585 (RfaB) (fragment) [XYI52390.1]; GHPOGI_30170 (PelF) [XYI55458.1]; GHPOGI_19120 [XYI53270.1]; GHPOGI_14610 [XYI52395.1]; GHPOGI_05200 (MgtA) [XYI50565.1]; GHPOGI_04555 (RfaB) [XYI50442.1]; GHPOGI_19100 [XYI53266.1]; GHPOGI_14620 [XYI52397.1]; GHPOGI_09415 [XYI51386.1]
GT4+GT4 (1): GHPOGI_14680 [XYI52409.1]
GT9 (3): GHPOGI_14595 (WaaC) [XYI52392.1]; GHPOGI_04575 (WaaC) [XYI50446.1]; GHPOGI_02820 (WaaF) [XYI50097.1]
GT19 (1): GHPOGI_10345 (LpxB) [XYI51572.1]
GT20 (1): GHPOGI_02160 (OtsA) [XYI49969.1]
GT21 (1): GHPOGI_30030 (HpnI) [XYI55430.1]
GT25 (1): GHPOGI_04565 [XYI50444.1]
GT28 (1): GHPOGI_16540 (MurG) [XYI52777.1]
GT30 (1): GHPOGI_14590 (WaaA) [XYI52391.1]
GT35 (1): GHPOGI_26985 (GlgP) [XYI54824.1]
GT51 (7): GHPOGI_03345 (MrcA) [XYI50202.1]; GHPOGI_15985 (MtgA) [XYI52668.1]; GHPOGI_18595 (PbpC) [XYI53166.1]; GHPOGI_29915 (MrcA) [XYI55407.1]; GHPOGI_29015 (MrcA) [XYI55228.1]; GHPOGI_29320 (MrcA) [XYI55289.1]; GHPOGI_17400 (MrcA) [XYI52941.1]
GT83 (2): GHPOGI_07185 [XYI50953.1]; GHPOGI_27355 (ArnT) [XYI54896.1]
GT104 (1): GHPOGI_12905 (EarP) [XYI52059.1]
GT119 (2): GHPOGI_16545 (FtsW) [XYI52778.1]; GHPOGI_00595 (RodA) [XYI49658.1]
GT121 (2): GHPOGI_14580 [XYI52389.1]; GHPOGI_02780 (RfaL) [XYI50089.1]
CE4 (3): GHPOGI_27505 (Cda1) [XYI54926.1]; GHPOGI_05090 [XYI50544.1]; GHPOGI_31570 [XYI55737.1]
CE9 (1): GHPOGI_01595 (NagA) [XYI49857.1]
CE11 (1): GHPOGI_16505 (LpxC) [XYI52770.1]
CBM48+GH13 (3): GHPOGI_26990 (TreZ) [XYI54825.1]; GHPOGI_26975 (GlgX) [XYI54822.1]; GHPOGI_26970 (GlgB) [XYI54821.1]
CBM50 (5): GHPOGI_05900 [XYI50703.1]; GHPOGI_30155 (FecR) [XYI55455.1]; GHPOGI_18730 (XkdP) [XYI53192.1]; GHPOGI_05260 (LysM) [XYI50577.1]; GHPOGI_12045 [XYI51902.1]